One subsystem of Gut microbiome atlas model msp_0926, a genome-scale metabolic model of unclassified Dialister (metagenomic species pangenome msp_0926): 10 reactions.
The model file names no subsystems; reactions are grouped by the subsystem or pathway that their identifiers have in BiGG, VMH, KEGG or MetaCyc, so a group may be only a fragment of its pathway.

1. L-Arogenate hydro-lyase (decarboxylating), EC 4.2.1.51, 4.2.1.91
   H+ + Pretyrosine → H2O + CO2 + L-Phenylalanine  (cytosol)

2. L-Aspartate:2-oxoglutarate aminotransferase, EC 2.6.1.57, 2.6.1.78
   Oxaloacetate + Pretyrosine ⇌ L-Aspartate + Prephenate  (cytosol)

3. Phosphoenolpyruvate:D-erythrose-4-phosphate, EC 2.5.1.54, 4.1.2.15
   H2O + Phosphoenolpyruvate + D-Erythrose4-phosphate → Phosphate + H+ + DAHP  (cytosol)

4. 2-Dehydro-3-deoxy-D-arabino-heptonate 7-phosphate phosphate-lyase, EC 4.2.3.4, 4.6.1.3
   DAHP → Phosphate + H+ + 5-Dehydroquinate  (cytosol)

5. 3-Dehydroquinate hydro-lyase, EC 4.2.1.10
   5-Dehydroquinate → H2O + 3-Dehydroshikimate  (cytosol)

6. Shikimate:NADP+ 5-oxidoreductase, EC 1.1.1.25, 1.1.1.282
   NADP + Shikimate ⇌ NADPH + H+ + 3-Dehydroshikimate  (cytosol)

7. ATP:shikimate 3-phosphotransferase, EC 2.7.1.71
   ATP + Shikimate → ADP + 3-phosphoshikimate  (cytosol)

8. Phosphoenolpyruvate:3-phosphoshikimate, EC 2.5.1.19
   Phosphoenolpyruvate + 3-phosphoshikimate ⇌ Phosphate + H+ + 5-O--1-Carboxyvinyl-3-phosphoshikimate  (cytosol)

9. 5-O-(1-Carboxyvinyl)-3-phosphoshikimate phosphate-lyase, EC 4.2.3.5
   5-O--1-Carboxyvinyl-3-phosphoshikimate → Phosphate + H+ + Chorismate  (cytosol)

10. Chorismate pyruvatemutase, EC 5.4.99.5
   Chorismate → Prephenate  (cytosol)

Subsystem: Phenylalanine, tyrosine and tryptophan biosynthesis